D-alanine biosynthesis in Roseovarius albus

Class: Amino-acid biosynthesis. Proteins placed by automatic annotation (unreviewed entries).

Sub-pathway: D-alanine from L-alanine
Step 1 of 1: alanine racemase (EC 5.1.1.1). Genes: alr (ROA7450_02358, A0A1X6ZCR8)
  L-alanine = D-alanine [RHEA:20249]
